N-Glycan biosynthesis - Saprolegnia parasitica
KEGG pathway spar00510
Organism: Saprolegnia parasitica (Eukaryotes > Protists > Stramenopiles > Oomycetes)
The steps and any description are KEGG's general ones. This genome's genes are matched to them by orthology.
Class: Metabolism > Glycan biosynthesis and metabolism

## N-glycan precursor biosynthesis (module M00055, complete in this genome)
(1) Dolichyl phosphate => N-Acetyl-D-glucosaminyldiphosphodolichol. UDP-N-acetyl-alpha-D-glucosamine + Dolichyl phosphate <=> UMP + N-Acetyl-D-glucosaminyldiphosphodolichol (R05969, EC 2.7.8.15). Catalysed by UDP-N-acetylglucosamine--dolichyl-phosphate N-acetylglucosaminephosphotransferase: SPRG_02115.
(2) N-Acetyl-D-glucosaminyldiphosphodolichol => N,N'-Chitobiosyldiphosphodolichol. UDP-N-acetyl-D-glucosamine + N-Acetyl-D-glucosaminyldiphosphodolichol <=> UDP + N,N'-Chitobiosyldiphosphodolichol (R05970, EC 2.4.1.141). Catalysed by beta-1,4-N-acetylglucosaminyltransferase: SPRG_08219; beta-1,4-N-acetylglucosaminyltransferase: SPRG_10891.
(3) N,N'-Chitobiosyldiphosphodolichol => (GlcNAc)2 (Man)1 (PP-Dol)1. GDP-D-mannose + N,N'-Chitobiosyldiphosphodolichol <=> GDP + G00003 (R05972, EC 2.4.1.142). Catalysed by beta-1,4-mannosyltransferase: SPRG_12416.
(4) (GlcNAc)2 (Man)1 (PP-Dol)1 => (GlcNAc)2 (Man)2 (PP-Dol)1. GDP-D-mannose + G00003 <=> GDP + G00004 (R05973, EC 2.4.1.132). Catalysed by alpha-1,3/alpha-1,6-mannosyltransferase: SPRG_01564.
(5) (GlcNAc)2 (Man)2 (PP-Dol)1 => (GlcNAc)2 (Man)3 (PP-Dol)1. GDP-D-mannose + G00004 <=> GDP + G00005 (R06238, EC 2.4.1.257). Catalysed by alpha-1,3/alpha-1,6-mannosyltransferase: SPRG_01564.
(6) (GlcNAc)2 (Man)3 (PP-Dol)1 => (GlcNAc)2 (Man)4 (PP-Dol)1. G00005 + GDP-D-mannose <=> G10526 + GDP (R06127, EC 2.4.1.131). Catalysed by alpha-1,2-mannosyltransferase: SPRG_13743.
(7) (GlcNAc)2 (Man)4 (PP-Dol)1 => (GlcNAc)2 (Man)5 (PP-Dol)1. G10526 + GDP-D-mannose <=> G00006 + GDP (R06128, EC 2.4.1.131). Catalysed by alpha-1,2-mannosyltransferase: SPRG_13743.
(8) (GlcNAc)2 (Man)5 (PP-Dol)1 => (GlcNAc)2 (Man)6 (PP-Dol)1. Dolichyl phosphate D-mannose + G00006 <=> Dolichyl phosphate + G10595 (R06258, EC 2.4.1.258). Catalysed by alpha-1,3-mannosyltransferase: SPRG_04773.
(9) (GlcNAc)2 (Man)6 (PP-Dol)1 => (GlcNAc)2 (Man)7 (PP-Dol)1. Dolichyl phosphate D-mannose + G10595 <=> Dolichyl phosphate + G10596 (R06259, EC 2.4.1.259). Catalysed by alpha-1,2-mannosyltransferase: SPRG_15755.
(10) (GlcNAc)2 (Man)7 (PP-Dol)1 => (GlcNAc)2 (Man)8 (PP-Dol)1. Dolichyl phosphate D-mannose + G10596 <=> Dolichyl phosphate + G10597 (R06260, EC 2.4.1.260). Catalysed by alpha-1,6-mannosyltransferase: SPRG_11694, SPRG_16521.
(11) (GlcNAc)2 (Man)8 (PP-Dol)1 => (GlcNAc)2 (Man)9 (PP-Dol)1. Dolichyl phosphate D-mannose + G10597 <=> Dolichyl phosphate + G00007 (R06261, EC 2.4.1.261). Catalysed by alpha-1,2-mannosyltransferase: SPRG_15755.
(12) From the substrate of step 1: Dolichyl phosphate => Dolichyl beta-D-glucosyl phosphate. UDP-glucose + Dolichyl phosphate <=> UDP + Dolichyl beta-D-glucosyl phosphate (R01005, EC 2.4.1.117). Catalysed by dolichyl-phosphate beta-glucosyltransferase: SPRG_13122.
(13) Dolichyl beta-D-glucosyl phosphate + (GlcNAc)2 (Man)9 (PP-Dol)1 => (Glc)1 (GlcNAc)2 (Man)9 (PP-Dol)1. Dolichyl D-glucosyl phosphate + G00007 <=> Dolichyl phosphate + G10598 (R06262, EC 2.4.1.267). Catalysed by alpha-1,3-glucosyltransferase: SPRG_04930.
(14) (Glc)1 (GlcNAc)2 (Man)9 (PP-Dol)1 => (Glc)2 (GlcNAc)2 (Man)9 (PP-Dol)1. Dolichyl D-glucosyl phosphate + G10598 <=> Dolichyl phosphate + G10599 (R06263, EC 2.4.1.265). Catalysed by alpha-1,3-glucosyltransferase: SPRG_07320.
(15) (Glc)2 (GlcNAc)2 (Man)9 (PP-Dol)1 => (Glc)3 (GlcNAc)2 (Man)9 (PP-Dol)1. Dolichyl D-glucosyl phosphate + G10599 <=> Dolichyl phosphate + G00008 (R06264, EC 2.4.1.256). Catalysed by alpha-1,2-glucosyltransferase: SPRG_10004.

## N-glycan precursor trimming (module M00073, partly present)
(1) (Glc)3 (GlcNAc)2 (Man)9 (Asn)1 => (Glc)2 (GlcNAc)2 (Man)9 (Asn)1. H2O + G00009 <=> beta-D-Glucose + G00171 (R05979, EC 3.2.1.106). Catalysed by mannosyl-oligosaccharide glucosidase: SPRG_06895.
(2) (Glc)2 (GlcNAc)2 (Man)9 (Asn)1 => (Glc)1 (GlcNAc)2 (Man)9 (Asn)1. H2O + G00171 <=> D-Glucose + G00010 (R05980, EC 3.2.1.207). Catalysed by mannosyl-oligosaccharide alpha-1,3-glucosidase: SPRG_14313.
(3) (Glc)1 (GlcNAc)2 (Man)9 (Asn)1 => (GlcNAc)2 (Man)9 (Asn)1. H2O + G00010 <=> D-Glucose + G00011 (R05981, EC 3.2.1.207). Catalysed by mannosyl-oligosaccharide alpha-1,3-glucosidase: SPRG_14313.
(4) (GlcNAc)2 (Man)9 (Asn)1 => (GlcNAc)2 (Man)8 (Asn)1. H2O + G00011 <=> D-Mannose + G10694 (R06722, EC 3.2.1.209). Catalysed by endoplasmic reticulum Man9GlcNAc2 1,2-alpha-mannosidase: SPRG_01621, SPRG_08812.
(5) (GlcNAc)2 (Man)8 (Asn)1 => (GlcNAc)2 (Man)5 (Asn)1. Reaction R12479. No gene is listed for this step.

## Further reactions
* (Glc)3 (GlcNAc)2 (Man)9 (PP-Dol)1 + Protein asparagine => Dolichyl diphosphate + (Glc)3 (GlcNAc)2 (Man)9 (Asn)1. Protein asparagine + G00008 <=> Dolichyl diphosphate + G00009 (R05976, EC 2.4.99.18). Catalysed by dolichyl-diphosphooligosaccharide---protein glycosyltransferase: SPRG_03498, SPRG_09497; dolichyl-diphosphooligosaccharide---protein glycosyltransferase subunit 1 (ribophorin I): SPRG_06356; dolichyl-diphosphooligosaccharide---protein glycosyltransferase subunit 2 (ribophorin II): SPRG_19225; dolichyl-diphosphooligosaccharide---protein glycosyltransferase subunit DAD1/OST2: SPRG_09683, SPRG_09690; dolichyl-diphosphooligosaccharide---protein glycosyltransferase subunit DDOST/WBP1: SPRG_00281; dolichyl-diphosphooligosaccharide---protein glycosyltransferase subunit MAGT1/TUSC3: SPRG_06888.
* Dolichol => Dolichyl phosphate. CTP + Dolichol <=> CDP + Dolichyl phosphate (R01018, EC 2.7.1.108). Catalysed by dolichol kinase: SPRG_06315.
* GDP-mannose + Dolichyl phosphate => Dolichyl phosphate D-mannose. GDP-mannose + Dolichyl phosphate <=> GDP + Dolichyl phosphate D-mannose (R01009, EC 2.4.1.83). Catalysed by dolichol-phosphate mannosyltransferase: SPRG_13423, SPRG_15822; dolichol phosphate-mannose biosynthesis regulatory protein: SPRG_07708.
* Dolichyl diphosphate => Dolichyl phosphate. Dolichyl diphosphate + H2O <=> Dolichyl phosphate + Orthophosphate (R01004, EC 3.6.1.43). Catalysed by dolichyldiphosphatase: SPRG_06169.
* Polyprenol => Dolichol. Dolichol + NADP+ <=> Polyprenol + NADPH + H+ (R12299, EC 1.3.1.94). Catalysed by 3-oxo-5-alpha-steroid 4-dehydrogenase 3 / polyprenol reductase: SPRG_09830.
* ditrans,polycis-Polyprenal => Dolichal. Dolichal + NADP+ <=> ditrans,polycis-Polyprenal + NADPH + H+ (R13444, EC 1.3.1.94). Catalysed by 3-oxo-5-alpha-steroid 4-dehydrogenase 3 / polyprenol reductase: SPRG_09830.

## Modules complete in this genome
* N-glycan precursor biosynthesis (M00055)
* N-glycosylation by oligosaccharyltransferase (M00072)
